Organism: Gordonia araii NBRC 100433. Proteins placed by automatic annotation (unreviewed entries).

Sub-pathway: acetyl-CoA from acetate
Step 1 of 2: acetate kinase (EC 2.7.2.1). Genes: ackA (GOARA_012_00600, G7GY35)
  acetate + ATP = acetyl phosphate + ADP [RHEA:11352]
Step 2 of 2: phosphate acetyltransferase (EC 2.3.1.8). Genes: pta (GOARA_012_00610, G7GY36)
  acetyl-CoA + phosphate = acetyl phosphate + CoA [RHEA:19521]

Pathway: acetyl-CoA biosynthesis (metabolic intermediate biosynthesis) in Gordonia araii NBRC 100433.
